Pathway: Glycolysis / Gluconeogenesis - Nonlabens dokdonensis
KEGG pathway ndo00010
Organism: Nonlabens dokdonensis (Prokaryotes > Bacteria > Bacteroidota > Nonlabens)
The steps and any description are KEGG's general ones. This genome's genes are matched to them by orthology.
Class: Metabolism > Carbohydrate metabolism

Glycolysis is the process of converting glucose into pyruvate and generating small amounts of ATP (energy) and NADH (reducing power). It is a central pathway that produces important precursor metabolites: six-carbon compounds of glucose-6P and fructose-6P and three-carbon compounds of glycerone-P, glyceraldehyde-3P, glycerate-3P, phosphoenolpyruvate, and pyruvate. Acetyl-CoA, another important precursor metabolite, is produced by oxidative decarboxylation of pyruvate. When the enzyme genes of this pathway are examined in completely sequenced genomes, the reaction steps of three-carbon compounds from glycerone-P to pyruvate form a conserved core module, which is found in almost all organisms and which sometimes contains operon structures in bacterial genomes. Gluconeogenesis is a synthesis pathway of glucose from noncarbohydrate precursors. It is essentially a reversal of glycolysis with minor variations of alternative paths.

## Gluconeogenesis, oxaloacetate => fructose-6P (module M00003, complete in this genome)
Step 1: Oxaloacetate => Phosphoenolpyruvate. ATP + Oxaloacetate <=> ADP + Phosphoenolpyruvate + CO2 (R00341, EC 4.1.1.49). Catalysed by phosphoenolpyruvate carboxykinase (ATP): pckA (DDD_1064).
Step 2: Phosphoenolpyruvate <=> 2-Phospho-D-glycerate. 2-Phospho-D-glycerate <=> Phosphoenolpyruvate + H2O (R00658, EC 4.2.1.11). Catalysed by enolase 1/2/3: eno (DDD_0513).
Step 3: 2-Phospho-D-glycerate <=> 3-Phospho-D-glycerate (R01518, EC 5.4.2.11, 5.4.2.12). Catalysed by 2,3-bisphosphoglycerate-dependent phosphoglycerate mutase: DDD_3316; 2,3-bisphosphoglycerate-independent phosphoglycerate mutase: DDD_2044.
Step 4: 3-Phospho-D-glycerate <=> 3-Phospho-D-glyceroyl phosphate. ATP + 3-Phospho-D-glycerate <=> ADP + 3-Phospho-D-glyceroyl phosphate (R01512, EC 2.7.2.3). Catalysed by phosphoglycerate kinase: pgk (DDD_1429).
Step 5: 3-Phospho-D-glyceroyl phosphate <=> D-Glyceraldehyde 3-phosphate. D-Glyceraldehyde 3-phosphate + Orthophosphate + NAD+ <=> 3-Phospho-D-glyceroyl phosphate + NADH + H+ (R01061, EC 1.2.1.12). Catalysed by glyceraldehyde 3-phosphate dehydrogenase (phosphorylating): gap (DDD_2575), gapA (DDD_3412), DDD_0585.
Step 6: D-Glyceraldehyde 3-phosphate <=> Glycerone phosphate (R01015, EC 5.3.1.1). Catalysed by triosephosphate isomerase (TIM): tpiA (DDD_0050).
Step 7: Glycerone phosphate + D-Glyceraldehyde 3-phosphate <=> D-Fructose 1,6-bisphosphate. D-Fructose 1,6-bisphosphate <=> Glycerone phosphate + D-Glyceraldehyde 3-phosphate (R01068, EC 4.1.2.13). Catalysed by fructose-bisphosphate aldolase, class II: fbaA (DDD_1846).
Step 8: D-Fructose 1,6-bisphosphate => D-Fructose 6-phosphate. D-Fructose 1,6-bisphosphate + H2O <=> D-Fructose 6-phosphate + Orthophosphate (R00762, EC 3.1.3.11). Catalysed by fructose-1,6-bisphosphatase I: fbp (DDD_1798).

## Pyruvate oxidation, pyruvate => acetyl-CoA (module M00307, complete in this genome)
Step 1: Pyruvate + Thiamin diphosphate => 2-(alpha-Hydroxyethyl)thiamine diphosphate. Pyruvate + Thiamin diphosphate <=> 2-(alpha-Hydroxyethyl)thiamine diphosphate + CO2 (R00014, EC 1.2.4.1). Catalysed by pyruvate dehydrogenase E1 component subunit alpha: pdhA (DDD_2015); pyruvate dehydrogenase E1 component subunit beta: pdhB (DDD_1031).
Step 2: 2-(alpha-Hydroxyethyl)thiamine diphosphate + Enzyme N6-(lipoyl)lysine <=> [Dihydrolipoyllysine-residue acetyltransferase] S-acetyldihydrolipoyllysine + Thiamin diphosphate (R03270, EC 1.2.4.1). Catalysed by pyruvate dehydrogenase E1 component subunit alpha: pdhA; pyruvate dehydrogenase E1 component subunit beta: pdhB.
Step 3: [Dihydrolipoyllysine-residue acetyltransferase] S-acetyldihydrolipoyllysine <=> Acetyl-CoA + Enzyme N6-(dihydrolipoyl)lysine. Acetyl-CoA + Enzyme N6-(dihydrolipoyl)lysine <=> CoA + [Dihydrolipoyllysine-residue acetyltransferase] S-acetyldihydrolipoyllysine (R02569, EC 2.3.1.12). Catalysed by pyruvate dehydrogenase E2 component (dihydrolipoyllysine-residue acetyltransferase): DDD_2016.
- Alternative to steps 1-3: Pyruvate => Acetyl-CoA. Pyruvate + CoA + NAD+ <=> Acetyl-CoA + CO2 + NADH + H+ (R00209, EC 1.2.1.104). Catalysed by pyruvate dehydrogenase E1 component subunit alpha: pdhA; pyruvate dehydrogenase E1 component subunit beta: pdhB; dihydrolipoyl dehydrogenase: lpdA2 (DDD_2157), lpd (DDD_3568); pyruvate dehydrogenase E2 component (dihydrolipoyllysine-residue acetyltransferase): DDD_2016.
Step 4: Enzyme N6-(dihydrolipoyl)lysine <=> Enzyme N6-(lipoyl)lysine. Enzyme N6-(dihydrolipoyl)lysine + NAD+ <=> Enzyme N6-(lipoyl)lysine + NADH + H+ (R07618, EC 1.8.1.4). Catalysed by dihydrolipoyl dehydrogenase: lpdA2, lpd.

## Glycolysis (Embden-Meyerhof pathway), glucose => pyruvate (module M00001, partly present)
Step 1: alpha-D-Glucose => alpha-D-Glucose 6-phosphate. Reaction R01786 or R02189 or R09085. No gene is listed for this step.
Step 2: alpha-D-Glucose 6-phosphate <=> D-Fructose 6-phosphate (R13199, EC 5.3.1.9). Catalysed by glucose-6-phosphate isomerase: pgi (DDD_0910).
Step 3: D-Fructose 6-phosphate => D-Fructose 1,6-bisphosphate. ATP + D-Fructose 6-phosphate <=> ADP + D-Fructose 1,6-bisphosphate (R00756, EC 2.7.1.11). Catalysed by 6-phosphofructokinase 1: DDD_3413.
Step 4: D-Fructose 1,6-bisphosphate <=> Glycerone phosphate + D-Glyceraldehyde 3-phosphate. Reaction R01068 (fbaA), as in step 7 of module M00003.
Step 5: Glycerone phosphate <=> D-Glyceraldehyde 3-phosphate. Reaction R01015 (tpiA), as in step 6 of module M00003.
Step 6: D-Glyceraldehyde 3-phosphate <=> 3-Phospho-D-glyceroyl phosphate. Reaction R01061 (gap, gapA, DDD_0585), as in step 5 of module M00003.
Step 7: 3-Phospho-D-glyceroyl phosphate <=> 3-Phospho-D-glycerate. Reaction R01512 (pgk), as in step 4 of module M00003.
Step 8: 3-Phospho-D-glycerate <=> 2-Phospho-D-glycerate. Reaction R01518 (DDD_3316, DDD_2044), as in step 3 of module M00003.
Step 9: 2-Phospho-D-glycerate <=> Phosphoenolpyruvate. Reaction R00658 (eno), as in step 2 of module M00003.
Step 10: Phosphoenolpyruvate => Pyruvate. ATP + Pyruvate <=> ADP + Phosphoenolpyruvate (R00200, EC 2.7.1.40). Catalysed by pyruvate kinase: pyk (DDD_1276).

## Further reactions
- alpha-D-Glucose 6-phosphate <=> beta-D-Glucose 6-phosphate (R02739, EC 5.3.1.9). Catalysed by glucose-6-phosphate isomerase: pgi.
- alpha-D-Glucose 6-phosphate <=> beta-D-Fructose 6-phosphate (R02740, EC 5.3.1.9). Catalysed by glucose-6-phosphate isomerase: pgi.
- Pyruvate <=> Phosphoenolpyruvate. ATP + Pyruvate + H2O <=> AMP + Phosphoenolpyruvate + Orthophosphate (R00199, EC 2.7.9.2). Catalysed by pyruvate, water dikinase: ppsA-1 (DDD_1503).
- Acetate => Acetyl-CoA. ATP + Acetate + CoA <=> AMP + Diphosphate + Acetyl-CoA (R00235, EC 6.2.1.1). Catalysed by acetyl-CoA synthetase: acsA (DDD_0481).
- Acetaldehyde <=> Acetate. Acetaldehyde + NAD+ + H2O <=> Acetate + NADH + H+ (R00710, EC 1.2.1.3). Catalysed by aldehyde dehydrogenase (NAD+): DDD_2916.
- Acetaldehyde <=> Acetate. Acetaldehyde + NADP+ + H2O <=> Acetate + NADPH + H+ (R00711, EC 1.2.1.-). Catalysed by aldehyde dehydrogenase: DDD_3172.
- Ethanol <=> Acetaldehyde. Ethanol + NADP+ <=> Acetaldehyde + NADPH + H+ (R00746, EC 1.1.1.2). Catalysed by alcohol dehydrogenase (NADP+): DDD_2147; alcohol dehydrogenase (NADP+): DDD_3221.
- Ethanol <=> Acetaldehyde. Ethanol + NAD+ <=> Acetaldehyde + NADH + H+ (R00754, EC 1.1.1.1). Catalysed by alcohol dehydrogenase, propanol-preferring: DDD_3297.
- D-Glucose 1-phosphate <=> alpha-D-Glucose 6-phosphate (R00959, EC 5.4.2.2). Catalysed by phosphoglucomutase: DDD_3247.

## Compounds on the reference map, across all species
Pyruvate; Acetyl-CoA; D-Glucose; Acetate; Oxaloacetate; Thiamin diphosphate; Phosphoenolpyruvate; Acetaldehyde; D-Fructose 6-phosphate; D-Glucose 1-phosphate; Glycerone phosphate; D-Glyceraldehyde 3-phosphate; (S)-Lactate; 3-Phospho-D-glycerate; beta-D-Glucose; 3-Phospho-D-glyceroyl phosphate; alpha-D-Glucose; D-Fructose 1,6-bisphosphate; Ethanol; 2-Phospho-D-glycerate; alpha-D-Glucose 6-phosphate; 2,3-Bisphospho-D-glycerate; beta-D-Glucose 6-phosphate; Salicin; 2-(alpha-Hydroxyethyl)thiamine diphosphate; Arbutin; Arbutin 6-phosphate; Salicin 6-phosphate; Enzyme N6-(lipoyl)lysine; Enzyme N6-(dihydrolipoyl)lysine; [Dihydrolipoyllysine-residue acetyltransferase] S-acetyldihydrolipoyllysine

## Modules complete in this genome
- Glycolysis, core module involving three-carbon compounds (M00002)
- Gluconeogenesis, oxaloacetate => fructose-6P (M00003)
- Pyruvate oxidation, pyruvate => acetyl-CoA (M00307)

## Related pathways
- Citrate cycle (TCA cycle); Pentose phosphate pathway; Starch and sucrose metabolism; Pyruvate metabolism; Propanoate metabolism; Carbon fixation by Calvin cycle
